# Protein homeostasis > ubiquitin-proteasome system > ubiquitin-fold protein conjugation > CULLIN-based E3 ubiquitin ligase activities > CUL1-based/SCF E3 ubiquitin ligase complexes > F-BOX regulatory substrate adaptor activities > substrate adaptor

Organism: Solanum tuberosum
Source: MapMan bin assignment (Mercator4 v7, UniTato)

Genes assigned to this bin (1):
- Soltu.DM.07G013750

Identifier: 19.2.2.12.3.3.43
Parent bin: Protein homeostasis > ubiquitin-proteasome system > ubiquitin-fold protein conjugation > CULLIN-based E3 ubiquitin ligase activities > CUL1-based/SCF E3 ubiquitin ligase complexes > F-BOX regulatory substrate adaptor activities
